Cysteine Metabolism in Marinilactibacillus piezotolerans Marseille P2378
Subsystem of EMBL GEMs Marinilactibacillus piezotolerans Marseille P2378, a genome-scale metabolic model of Marinilactibacillus piezotolerans Marseille P2378. It holds 9 reactions and 6 genes.
The model file names no subsystems; reactions are grouped by the subsystem or pathway that their identifiers have in BiGG, VMH, KEGG or MetaCyc, so a group may be only a fragment of its pathway.

- Cys-Gly + H2O → L-Cysteine + Glycine in the cytosol. Alanyl aminopeptidase (cys-gly) (EC 3.4.13.18), encoded by WP_080146217.1.
- O-Acetyl-L-serine + Reduced thioredoxin + Thiosulfate ⇌ Acetate + L-Cysteine + H+ + Sulfite + Oxidized thioredoxin in the cytosol. Cysteine synthase  Thiosulfate (EC 2.5.1.47, 2.5.1.49, 4.2.99.8), no gene assigned.
- L-Cysteine → L-Alanine + Sulfur in the cytosol. Cysteine desulfurase, encoded by WP_080146217.1.
- ATP + GTP + H2O + Sulfate → Adenosine 5'-phosphosulfate + GDP + Phosphate + Diphosphate in the cytosol. Sulfate adenyltransferase (EC 2.7.7.4), encoded by WP_080147336.1.
- Adenosine 5'-phosphosulfate + ATP → ADP + H+ + 3'-Phosphoadenylyl sulfate in the cytosol. Adenylyl-sulfate kinase (EC 2.7.1.25), encoded by WP_080146717.1.
- 3'-Phosphoadenylyl sulfate + Reduced thioredoxin → 2 H+ + Adenosine 3',5'-bisphosphate + Sulfite + Oxidized thioredoxin in the cytosol. Phosphoadenylyl-sulfate reductase (thioredoxin) (EC 1.8.4.8), encoded by WP_080146857.1.
- H2O + Adenosine 3',5'-bisphosphate → AMP + Phosphate in the cytosol. 3',5'-bisphosphate nucleotidase (EC 3.1.3.7), no gene assigned.
- Acetyl-CoA + L-Serine ⇌ O-Acetyl-L-serine + CoA in the cytosol. Serine O-acetyltransferase (EC 2.3.1.30), encoded by WP_080146304.1.
- O-Acetyl-L-serine + Thiosulfate → Acetate + S-Sulfo-L-cysteine in the cytosol. O-acetyl-L-serine sulfhydrylase (EC 2.5.1.47), encoded by WP_080146601.1.